Gut microbiome atlas model msp_0148c: Glycerolipid metabolism
Organism: Veillonella infantium (metagenomic species pangenome msp_0148c)
14 reactions.
The model file names no subsystems; reactions are grouped by the subsystem or pathway that their identifiers have in BiGG, VMH, KEGG or MetaCyc, so a group may be only a fragment of its pathway.

reaction | equation | compartment | EC | gene rule | PMID
Glycerol:NAD+ oxidoreductase | NADH + H+ + Glycerone → NAD + Glycerol | cytosol | 1.1.1.6 | - | -
Glycerol:NAD+ oxidoreductase | NADH + H+ + D-Glyceraldehyde → NAD + Glycerol | cytosol | 1.1.1.1, 1.1.1.2, 1.1.1.21, 1.1.1.72 | - | -
Glycerol:NADP+ oxidoreductase | NADPH + H+ + D-Glyceraldehyde → NADP + Glycerol | cytosol | 1.1.1.1, 1.1.1.2, 1.1.1.21, 1.1.1.72 | - | -
D-Glyceraldehyde:NAD+ oxidoreductase | H2O + NAD + D-Glyceraldehyde → NADH + 2 H+ + Glycerate | cytosol | 1.2.1.3 | - | -
propane-1,3-diol:NAD+ 1-oxidoreductase | NADH + H+ + 3-Hydroxypropanal → NAD + 1,3-Propanediol | cytosol | 1.1.1.202 | - | -
acyl-CoA:sn-glycerol-3-phosphate 1-O-acyltransferase | Glycerol-3-phosphate + Acyl-CoA → CoA + 1-Acyl-sn-glycerol 3-phosphate | cytosol | 2.3.1.15 | - | -
1-acylglycerol-3-phosphate O-acyltransferase | 1-Acyl-sn-glycerol 3-phosphate + Acyl-CoA → CoA + 1,2-diacyl-sn-glycerol 3-phosphate | cytosol | 2.3.1.51 | - | -
Digalactosyl-diacylglycerol galactohydrolase | H2O + DGDG → Galactose + MGDG | cytosol | 3.2.1.22 | - | -
ATP:1,2-diacylglycerol 3-phosphotransferase | ATP + 1,2-Diacyl-sn-glycerol → ADP + 1,2-diacyl-sn-glycerol 3-phosphate | cytosol | 2.7.1.107 | - | -
1,2-Diacyl-sn-glycerol acylhydrolase | H2O + 1,2-Diacyl-sn-glycerol → Carboxylic acid + H+ + Glyceride | cytosol | 3.1.1.3, 3.1.1.79 | - | -
UDPglucose:1,2-diacylglycerol 3-D-glucosyltransferase | UDP-glucose + 1,2-Diacyl-sn-glycerol ⇌ UDP + Glcbeta1->3acyl2Gro | cytosol | 2.4.1.157 | - | -
Diglucosyl diacylglycerol synthase | UDP-glucose + Glcbeta1->3acyl2Gro ⇌ UDP + Diglucosyl-diacylglycerol | cytosol | 2.4.1.- | - | -
Phosphatidylglycerol:membrane-derived-oligosaccharide-D-glucose | Phosphatidylglycerol + Diglucosyl-diacylglycerol ⇌ 1,2-Diacyl-sn-glycerol + Glycerophosphoglycoglycerolipid | cytosol | 2.7.8.20 | - | -
UDP-sulfoquinovose:diacylglycerol alpha-D-sulfoquinovosyltransferase | UDP-6-sulfoquinovose + 1,2-Diacyl-sn-glycerol ⇌ UDP + SQDG | cytosol | 2.4.1.- | - | -